# Thermus thermophilus HB8

Carbohydrate-active enzymes of this genome, by CAZy family (locus or protein name [GenBank protein]).
Taxonomy ID: 300852
Lineage: cellular organisms; Bacteria; Thermotogati; Deinococcota; Deinococci; Thermales; Thermaceae; Thermus; Thermus thermophilus
Glycoside Hydrolases (GH) in 15 proteins; GlycosylTransferases (GT) in 24 proteins; Carbohydrate Esterases (CE) in 3 proteins; Carbohydrate-Binding Modules (CBM) in 1 proteins

GH1 (1): β-glycosidase / β-glucosidase (TTHB087) [AAN05439.1]
GH2 (2): TTHB032 [BAD71828.1]; TTHB034 [BAD71830.1]
GH13 (4): TTHA1563 [BAD71386.1]; oligo-α-1,6-glucosidase (TTHA0481) [BAD70304.1]; TTHA1647 [BAD71470.1]; trehalose synthase (TTHA0478) [BAD70301.1]
GH23 (1): TTHA1471 [BAD71294.1]
GH31 (1): TTHB033 [BAD71829.1]
GH36 (1): α-galactosidase (TtGalA; TTHB115) [BAD71911.1]
GH57 (2): TTHA0158 [BAD69981.1]; glycogen branching enzyme (GBE; TtGBE; TtGBE57; TTHA1902; TT1467) [BAD71725.1]
GH63 (1): mannosylglycerate hydrolase (Tt8MGH;TTHA0978) [BAD70801.1]
GH77 (1): 4-α-glucanotransferase / amylomaltase (Tt4αGT; TTHA1261) [BAD71084.1]
GH130 (1): ORF [BAD70335.1]
GT2 (6): TTHA0881 [BAD70704.1]; TTHA0743 [BAD70566.1]; TTHA0854 [BAD70677.1]; TTHA0885 [BAD70708.1]; TTHV036 [BAL42551.1]; probable glycosyltransferase (plasmid) (Tthb106) [BAD71902.1]
GT4 (9): TTHA0882 [BAD70705.1]; TTHA0647 [BAD70470.1]; TTHA1753 [BAD71576.1]; TTHA1751 [BAD71574.1]; TTHA1110 (fragment) [BAD70933.1]; TTHA0887 [BAD70710.1]; TTHA0645 [BAD70468.1]; TTHA0643 [BAD70466.1]; TTHA0648 [BAD70471.1]
GT5 (1): TTHA0018 [BAD69841.1]
GT20 (1): TTHA0480 (fragment) [BAD70303.1]
GT26 (1): TTHA0422 [BAD70245.1]
GT28 (1): TTHA1084 (fragment) [BAD70907.1]
GT35 (1): TTHA1172 [BAD70995.1]
GT51 (1): TTHA1183 [BAD71006.1]
GT55 (1): TTHA0954 [BAD70777.1]
GT119 (2): peptidoglycan polymerase (rod shape determining protein RodA; Ttha1241) [BAD71064.1]; cell division protein, FtsW/RodA/SpoVE family (Ttha1083) [BAD70906.1]
CE4 (1): TTHA0879 [BAD70702.1]
CE14 (1): TTHA1200 [BAD71023.1]
CEnc (1): TTHB029 [BAD71825.1]
CBM50+CBM50 (1): D,L-endopeptidase (NlpC/P60;P60_tth;TTHA0266) [BAD70089.1]